# Glycolysis / Gluconeogenesis - Sebaldella termitidis
KEGG pathway str00010
Organism: Sebaldella termitidis (Prokaryotes > Bacteria > Fusobacteriota > Sebaldella)
Derived from the reference map by orthology, which does not show that the pathway is active here.
Class: Metabolism > Carbohydrate metabolism

Glycolysis is the process of converting glucose into pyruvate and generating small amounts of ATP (energy) and NADH (reducing power). It is a central pathway that produces important precursor metabolites: six-carbon compounds of glucose-6P and fructose-6P and three-carbon compounds of glycerone-P, glyceraldehyde-3P, glycerate-3P, phosphoenolpyruvate, and pyruvate. Acetyl-CoA, another important precursor metabolite, is produced by oxidative decarboxylation of pyruvate. When the enzyme genes of this pathway are examined in completely sequenced genomes, the reaction steps of three-carbon compounds from glycerone-P to pyruvate form a conserved core module, which is found in almost all organisms and which sometimes contains operon structures in bacterial genomes. Gluconeogenesis is a synthesis pathway of glucose from noncarbohydrate precursors. It is essentially a reversal of glycolysis with minor variations of alternative paths.

## Glycolysis (Embden-Meyerhof pathway), glucose => pyruvate (module M00001, complete in this genome)
(1) alpha-D-Glucose => alpha-D-Glucose 6-phosphate. ATP + alpha-D-Glucose <=> ADP + alpha-D-Glucose 6-phosphate (R01786, EC 2.7.1.2). Catalysed by glucokinase: Sterm_1103, Sterm_3072.
(2) alpha-D-Glucose 6-phosphate <=> D-Fructose 6-phosphate (R13199, EC 5.3.1.9). Catalysed by glucose-6-phosphate isomerase: Sterm_4130; glucose-6-phosphate isomerase, archaeal: Sterm_3005, Sterm_3011.
(3) D-Fructose 6-phosphate => D-Fructose 1,6-bisphosphate. ATP + D-Fructose 6-phosphate <=> ADP + D-Fructose 1,6-bisphosphate (R00756, EC 2.7.1.11). Catalysed by 6-phosphofructokinase 1: Sterm_1715.
(4) D-Fructose 1,6-bisphosphate <=> Glycerone phosphate + D-Glyceraldehyde 3-phosphate (R01068, EC 4.1.2.13). Catalysed by fructose-bisphosphate aldolase, class II: Sterm_0504, Sterm_0657, Sterm_1650, Sterm_2033, Sterm_2749, Sterm_2750, Sterm_4019.
(5) Glycerone phosphate <=> D-Glyceraldehyde 3-phosphate. D-Glyceraldehyde 3-phosphate <=> Glycerone phosphate (R01015, EC 5.3.1.1). Catalysed by triosephosphate isomerase (TIM): Sterm_1122.
(6) D-Glyceraldehyde 3-phosphate <=> 3-Phospho-D-glyceroyl phosphate. D-Glyceraldehyde 3-phosphate + Orthophosphate + NAD+ <=> 3-Phospho-D-glyceroyl phosphate + NADH + H+ (R01061, EC 1.2.1.12). Catalysed by glyceraldehyde 3-phosphate dehydrogenase (phosphorylating): Sterm_0230.
(7) 3-Phospho-D-glyceroyl phosphate <=> 3-Phospho-D-glycerate. ATP + 3-Phospho-D-glycerate <=> ADP + 3-Phospho-D-glyceroyl phosphate (R01512, EC 2.7.2.3). Catalysed by phosphoglycerate kinase: Sterm_0229.
(8) 3-Phospho-D-glycerate <=> 2-Phospho-D-glycerate. 2-Phospho-D-glycerate <=> 3-Phospho-D-glycerate (R01518, EC 5.4.2.11, 5.4.2.12). Catalysed by 2,3-bisphosphoglycerate-dependent phosphoglycerate mutase: Sterm_0601; 2,3-bisphosphoglycerate-independent phosphoglycerate mutase: Sterm_1123.
(9) 2-Phospho-D-glycerate <=> Phosphoenolpyruvate. 2-Phospho-D-glycerate <=> Phosphoenolpyruvate + H2O (R00658, EC 4.2.1.11). Catalysed by enolase 1/2/3: Sterm_4067.
(10) Phosphoenolpyruvate => Pyruvate. ATP + Pyruvate <=> ADP + Phosphoenolpyruvate (R00200, EC 2.7.1.40). Catalysed by pyruvate kinase: Sterm_1716.

## Pyruvate oxidation, pyruvate => acetyl-CoA (module M00307, complete in this genome)
(1) Pyruvate + Thiamin diphosphate => 2-(alpha-Hydroxyethyl)thiamine diphosphate. Reaction R00014. No gene is listed for this step.
(2) 2-(alpha-Hydroxyethyl)thiamine diphosphate + Enzyme N6-(lipoyl)lysine => [Dihydrolipoyllysine-residue acetyltransferase] S-acetyldihydrolipoyllysine + Thiamin diphosphate. Reaction R03270. No gene is listed for this step.
(3) [Dihydrolipoyllysine-residue acetyltransferase] S-acetyldihydrolipoyllysine <=> Acetyl-CoA + Enzyme N6-(dihydrolipoyl)lysine. Acetyl-CoA + Enzyme N6-(dihydrolipoyl)lysine <=> CoA + [Dihydrolipoyllysine-residue acetyltransferase] S-acetyldihydrolipoyllysine (R02569, EC 2.3.1.12). Catalysed by pyruvate dehydrogenase E2 component (dihydrolipoyllysine-residue acetyltransferase): Sterm_0027, Sterm_3770.
* Alternative to steps 1-3: Pyruvate => Acetyl-CoA. Pyruvate + CoA + NAD+ <=> Acetyl-CoA + CO2 + NADH + H+ (R00209, EC 1.2.1.104). Catalysed by dihydrolipoyl dehydrogenase: Sterm_0026, Sterm_3769; pyruvate dehydrogenase E2 component (dihydrolipoyllysine-residue acetyltransferase): Sterm_0027, Sterm_3770. Alternatively: 2 Reduced ferredoxin + Acetyl-CoA + CO2 + 2 H+ <=> 2 Oxidized ferredoxin + Pyruvate + CoA (R01196, EC 1.2.7.1, 1.2.7.11). Catalysed by 2-oxoglutarate/2-oxoacid ferredoxin oxidoreductase subunit alpha: Sterm_3639; 2-oxoglutarate/2-oxoacid ferredoxin oxidoreductase subunit beta: Sterm_3638; pyruvate-ferredoxin/flavodoxin oxidoreductase: Sterm_3615. Alternatively: Pyruvate + CoA + Oxidized flavodoxin <=> Acetyl-CoA + CO2 + Reduced flavodoxin (R10866, EC 1.2.8.1). Catalysed by pyruvate-ferredoxin/flavodoxin oxidoreductase: Sterm_3615.
(4) Enzyme N6-(dihydrolipoyl)lysine <=> Enzyme N6-(lipoyl)lysine. Enzyme N6-(dihydrolipoyl)lysine + NAD+ <=> Enzyme N6-(lipoyl)lysine + NADH + H+ (R07618, EC 1.8.1.4). Catalysed by dihydrolipoyl dehydrogenase: Sterm_0026, Sterm_3769.

## Further reactions
* D-Fructose 1,6-bisphosphate => D-Fructose 6-phosphate. D-Fructose 1,6-bisphosphate + H2O <=> D-Fructose 6-phosphate + Orthophosphate (R00762, EC 3.1.3.11). Catalysed by fructose-1,6-bisphosphatase III: Sterm_2023.
* alpha-D-Glucose <=> beta-D-Glucose (R01602, EC 5.1.3.3). Catalysed by aldose 1-epimerase: Sterm_0577.
* beta-D-Glucose => beta-D-Glucose 6-phosphate. ATP + beta-D-Glucose <=> ADP + beta-D-Glucose 6-phosphate (R01600, EC 2.7.1.2). Catalysed by glucokinase: Sterm_1103, Sterm_3072.
* alpha-D-Glucose 6-phosphate <=> beta-D-Glucose 6-phosphate (R02739, EC 5.3.1.9). Catalysed by glucose-6-phosphate isomerase: Sterm_4130; glucose-6-phosphate isomerase, archaeal: Sterm_3005, Sterm_3011.
* alpha-D-Glucose 6-phosphate <=> beta-D-Fructose 6-phosphate (R02740, EC 5.3.1.9). Catalysed by glucose-6-phosphate isomerase: Sterm_4130; glucose-6-phosphate isomerase, archaeal: Sterm_3005, Sterm_3011.
* D-Glyceraldehyde 3-phosphate => 3-Phospho-D-glycerate. D-Glyceraldehyde 3-phosphate + NADP+ + H2O <=> 3-Phospho-D-glycerate + NADPH + H+ (R01058, EC 1.2.1.9). Catalysed by glyceraldehyde-3-phosphate dehydrogenase (NADP+): Sterm_1098.
* Pyruvate <=> Phosphoenolpyruvate. ATP + Pyruvate + Orthophosphate <=> AMP + Phosphoenolpyruvate + Diphosphate (R00206, EC 2.7.9.1). Catalysed by pyruvate, orthophosphate dikinase: Sterm_2386.
* (S)-Lactate <=> Pyruvate. (S)-Lactate + NAD+ <=> Pyruvate + NADH + H+ (R00703, EC 1.1.1.27). Catalysed by L-lactate dehydrogenase: Sterm_2675.
* Ethanol <=> Acetaldehyde. Ethanol + NAD+ <=> Acetaldehyde + NADH + H+ (R00754, EC 1.1.1.1). Catalysed by acetaldehyde dehydrogenase / alcohol dehydrogenase: Sterm_1518; alcohol dehydrogenase: Sterm_3225, Sterm_3781.
* D-Glucose 1-phosphate <=> alpha-D-Glucose 6-phosphate (R00959, EC 5.4.2.2). Catalysed by phosphoglucomutase: Sterm_3321.
* D-Glucose => alpha-D-Glucose 6-phosphate. Protein N(pi)-phospho-L-histidine + D-Glucose <=> Protein histidine + alpha-D-Glucose 6-phosphate (R02738, EC 2.7.1.199). Catalysed by sugar PTS system EIIA component: Sterm_1091; maltose/glucose PTS system EIICB component: Sterm_1721, Sterm_3067, Sterm_3660; glucose PTS system EIICBA or EIICB component: Sterm_0568, Sterm_1072, Sterm_2435.
* Salicin => Salicin 6-phosphate. Protein N(pi)-phospho-L-histidine + Salicin <=> Protein histidine + Salicin 6-phosphate (R04394, EC 2.7.1.-). Catalysed by sugar PTS system EIIA component: Sterm_1091.
* Salicin 6-phosphate => beta-D-Glucose 6-phosphate. Salicin 6-phosphate + H2O <=> Salicyl alcohol + beta-D-Glucose 6-phosphate (R05134, EC 3.2.1.86). Catalysed by 6-phospho-beta-glucosidase: Sterm_0472, Sterm_3345, Sterm_3871; 6-phospho-beta-glucosidase: Sterm_0968, Sterm_2547, Sterm_2997, Sterm_3120, Sterm_3344, Sterm_3467, Sterm_4075, Sterm_4095.
* Arbutin => Arbutin 6-phosphate. Protein N(pi)-phospho-L-histidine + Arbutin <=> Protein histidine + Arbutin 6-phosphate (R05132, EC 2.7.1.-). Catalysed by sugar PTS system EIIA component: Sterm_1091.
* Arbutin 6-phosphate => beta-D-Glucose 6-phosphate. Arbutin 6-phosphate + H2O <=> Hydroquinone + beta-D-Glucose 6-phosphate (R05133, EC 3.2.1.86). Catalysed by 6-phospho-beta-glucosidase: Sterm_0472, Sterm_3345, Sterm_3871; 6-phospho-beta-glucosidase: Sterm_0968, Sterm_2547, Sterm_2997, Sterm_3120, Sterm_3344, Sterm_3467, Sterm_4075, Sterm_4095.

## Compounds on the reference map, across all species
Pyruvate; Acetyl-CoA; D-Glucose; Acetate; Oxaloacetate; Thiamin diphosphate; Phosphoenolpyruvate; Acetaldehyde; D-Glucose 1-phosphate; Glycerone phosphate; D-Glyceraldehyde 3-phosphate; (S)-Lactate; 3-Phospho-D-glycerate; beta-D-Glucose; 3-Phospho-D-glyceroyl phosphate; alpha-D-Glucose; Ethanol; 2-Phospho-D-glycerate; alpha-D-Glucose 6-phosphate; 2,3-Bisphospho-D-glycerate; beta-D-Glucose 6-phosphate; Salicin; 2-(alpha-Hydroxyethyl)thiamine diphosphate; beta-D-Fructose 6-phosphate; beta-D-Fructose 1,6-bisphosphate; Arbutin; Arbutin 6-phosphate; Salicin 6-phosphate; Enzyme N6-(lipoyl)lysine

## Modules complete in this genome
* Glycolysis, core module involving three-carbon compounds (M00002)
* Glycolysis (Embden-Meyerhof pathway), glucose => pyruvate (M00001)
* Pyruvate oxidation, pyruvate => acetyl-CoA (M00307)
